1-deoxy-D-xylulose 5-phosphate biosynthesis in Streptomyces cellostaticus

Class: Metabolic intermediate biosynthesis. Proteins placed by automatic annotation (unreviewed entries).

Sub-pathway: 1-deoxy-D-xylulose 5-phosphate from D-glyceraldehyde 3-phosphate and pyruvate
Step 1 of 1: 1-deoxy-D-xylulose-5-phosphate synthase (EC 2.2.1.7). Genes: dxs (AQI88_13520, A0A101NMM0), dxs (AQI88_01605, A0A101NT84)
  D-glyceraldehyde 3-phosphate + pyruvate + H(+) = 1-deoxy-D-xylulose 5-phosphate + CO2 [RHEA:12605]
